Organism: Nocardioides oleivorans. Proteins placed by automatic annotation (unreviewed entries).

Sub-pathway: L-leucine from 3-methyl-2-oxobutanoate
Step 1 of 4: 2-isopropylmalate synthase (EC 2.3.3.13). Genes: leuA (EUA93_19715, A0A4Q2RQB1)
  3-methyl-2-oxobutanoate + acetyl-CoA + H2O = (2S)-2-isopropylmalate + CoA + H(+) [RHEA:21524]
Step 2 of 4: 3-isopropylmalate dehydratase (EC 4.2.1.33). Genes: leuD (EUA93_14075, A0A4Q2S2B0), leuC (EUA93_14070, A0A4Q2S4M8)
  (2R,3S)-3-isopropylmalate = (2S)-2-isopropylmalate [RHEA:32287]
Step 3 of 4: 3-isopropylmalate dehydrogenase (EC 1.1.1.85). Genes: leuB (EUA93_13800, A0A4Q2S1A9)
  (2R,3S)-3-isopropylmalate + NAD(+) = 4-methyl-2-oxopentanoate + CO2 + NADH [RHEA:32271]
Step 4 of 4: branched-chain-amino-acid transaminase (EC 2.6.1.42). Genes: EUA93_13805 (A0A4Q2S1E9)
  L-leucine + 2-oxoglutarate = 4-methyl-2-oxopentanoate + L-glutamate [RHEA:18321]
  L-isoleucine + 2-oxoglutarate = (S)-3-methyl-2-oxopentanoate + L-glutamate [RHEA:24801]
  L-valine + 2-oxoglutarate = 3-methyl-2-oxobutanoate + L-glutamate [RHEA:24813]

Pathway: L-leucine biosynthesis (amino-acid biosynthesis) in Nocardioides oleivorans.
